CTP biosynthesis via de novo pathway in Luteimonas gilva

Class: Pyrimidine metabolism. Proteins placed by automatic annotation (unreviewed entries).

Sub-pathway: UDP from UMP (UMPK route)
Step 1 of 1: UMP kinase (EC 2.7.4.22). Genes: pyrH (FCE95_00410, A0A4V5ZQW5)
  UMP + ATP = UDP + ADP [RHEA:24400]

Sub-pathway: CTP from UDP
Step 2 of 2: CTP synthase (glutamine hydrolyzing) (EC 6.3.4.2). Genes: pyrG (FCE95_05855, A0A4U5JYA6)
  UTP + L-glutamine + ATP + H2O = CTP + L-glutamate + ADP + phosphate + 2 H(+) [RHEA:26426]
  L-glutamine + H2O = L-glutamate + NH4(+) [RHEA:15889]
  UTP + NH4(+) + ATP = CTP + ADP + phosphate + 2 H(+) [RHEA:16597]
